MapMan bin: Protein modification > phosphorylation > TKL protein kinase superfamily > LRR-VI protein kinase families > protein kinase (LRR-VI-2)
Species: Zea mays
Database: MapMan bin assignment (MapMan store resource 537)
Identifier: 18.4.1.6.2
Parent bin: Protein modification > phosphorylation > TKL protein kinase superfamily > LRR-VI protein kinase families

Genes assigned to this bin (9):
- LOC100217021 (putative leucine-rich repeat transmembrane protein kinase family protein)
- LOC100191492 (putative leucine-rich repeat transmembrane protein kinase family protein)
- LOC103630463 (protein MALE DISCOVERER 2)
- LOC103648480 (probable LRR receptor-like serine/threonine-protein kinase At1g63430)
- LOC103651364 (protein MALE DISCOVERER 1)
- LOC100527941 (receptor-like protein kinase)
- LOC100191464 (putative leucine-rich repeat transmembrane protein kinase family protein)
- LOC100281100 (ATP binding protein)
- LOC107228386 (uncharacterized LOC107228386)
